EMBL GEMs Halomonas subterranea CGMCC 1 6495: Pyrimidine catabolism
Organism: Halomonas subterranea CGMCC 1 6495
3 reactions and 2 genes.
The model file names no subsystems; reactions are grouped by the subsystem or pathway that their identifiers have in BiGG, VMH, KEGG or MetaCyc, so a group may be only a fragment of its pathway.

- 5,6-dihydrouracil + H2O → H+ + N-Carbamoyl-beta-alanine in the cytosol. Dihydropyrimidinase (5,6-dihydrouracil) (EC 3.5.2.2), no gene assigned.
- 2 H+ + H2O + N-Carbamoyl-beta-alanine → Beta-Alanine + CO2 + Ammonium in the cytosol. B-ureidopropionase (EC 3.5.1.6), encoded by WP_092825896.1.
- 5,6-dihydrouracil + NADP+ ⇌ H+ + NADPH + Uracil in the cytosol. Dihydrouracil dehydrogenase (NADP) (EC 1.3.1.2), encoded by WP_092824374.1.

Genes: WP_092824374.1, WP_092825896.1